Organism: Auxenochlorella protothecoides. Proteins placed by automatic annotation (unreviewed entries).

Sub-pathway: AMP from IMP
Step 1 of 2: adenylosuccinate synthase (EC 6.3.4.4). Genes: PURA (F751_1169, A0A087SNT8)
  IMP + L-aspartate + GTP = N(6)-(1,2-dicarboxyethyl)-AMP + GDP + phosphate + 2 H(+) [RHEA:15753]

Pathway: AMP biosynthesis via de novo pathway (purine metabolism) in Auxenochlorella protothecoides.
